AGORA2 Propionibacterium namnetense SK182B JCVI: Glycerophospholipid metabolism
Organism: Propionibacterium namnetense SK182B JCVI
122 reactions and 20 genes.
Reactions are grouped by the subsystem they have in other AGORA2 strains.

reaction | equation | compartment | EC | gene rule | PMID
ACOAAGPAT140: myristoyl-1-acylglycerol-3-phosphate O-acyltransferase | 1-tetradecanoyl-sn-glycerol 3-phosphate + Tetradecanoyl-CoA (n-C14:0CoA) -> CoA + 1,2-ditetradecanoyl-sn-glycerol 3-phosphate | cytoplasm | 2.3.1.51 | HMPREF1162_RS04765 or HMPREF1162_RS00815 or HMPREF1162_RS03645 | -
DASYN140: CDP-diacylglycerol synthetase (n-C14:0) | CTP + H+ + 1,2-ditetradecanoyl-sn-glycerol 3-phosphate -> CDP-1,2-ditetradecanoylglycerol + Diphosphate | cytoplasm | 2.7.7.41 | HMPREF1162_RS00075 | -
PGSA140: Phosphatidylglycerol synthase (n-C14:0) | CDP-1,2-ditetradecanoylglycerol + Glycerol 3-phosphate -> CMP + H+ + Phosphatidylglycerophosphate (ditetradecanoyl, n-C14:0) | cytoplasm | 2.7.8.5 | HMPREF1162_RS02130 or HMPREF1162_RS02450 or HMPREF1162_RS02135 | -
ACOAAGPAT160: palmitoyl-1-acylglycerol-3-phosphate O-acyltransferase | 1-hexadecanoyl-sn-glycerol 3-phosphate + Palmitoyl-CoA (n-C16:0CoA) -> CoA + 1,2-dihexadecanoyl-sn-glycerol 3-phosphate | cytoplasm | 2.3.1.51 | HMPREF1162_RS04765 or HMPREF1162_RS03645 or HMPREF1162_RS00815 | -
DASYN160: CDP-diacylglycerol synthetase (n-C16:0) | CTP + H+ + 1,2-dihexadecanoyl-sn-glycerol 3-phosphate -> CDP-1,2-dihexadecanoylglycerol + Diphosphate | cytoplasm | 2.7.7.41 | HMPREF1162_RS00075 | -
PGSA160: Phosphatidylglycerol synthase (n-C16:0) | CDP-1,2-dihexadecanoylglycerol + Glycerol 3-phosphate -> CMP + H+ + Phosphatidylglycerophosphate (dihexadecanoyl, n-C16:0) | cytoplasm | 2.7.8.5 | HMPREF1162_RS02130 or HMPREF1162_RS02450 or HMPREF1162_RS02135 | -
ACOAAGPAT180: stearoyl-1-acylglycerol-3-phosphate O-acyltransferase | 1-octadecanoyl-sn-glycerol 3-phosphate + Stearoyl-CoA (n-C18:0CoA) -> CoA + 1,2-dioctadecanoyl-sn-glycerol 3-phosphate | cytoplasm | 2.3.1.51 | HMPREF1162_RS04765 or HMPREF1162_RS00815 or HMPREF1162_RS03645 | -
DASYN180: CDP-diacylglycerol synthetase (n-C18:0) | CTP + H+ + 1,2-dioctadecanoyl-sn-glycerol 3-phosphate -> CDP-1,2-dioctadecanoylglycerol + Diphosphate | cytoplasm | 2.7.7.41 | HMPREF1162_RS00075 | -
PGSA180: Phosphatidylglycerol synthase (n-C18:0) | CDP-1,2-dioctadecanoylglycerol + Glycerol 3-phosphate -> CMP + H+ + Phosphatidylglycerophosphate (dioctadecanoyl, n-C18:0) | cytoplasm | 2.7.8.5 | HMPREF1162_RS02135 or HMPREF1162_RS02450 or HMPREF1162_RS02130 | -
PGPP180: phosphatidylglycerol phosphate phosphatase (n-C18:0) | H2O + Phosphatidylglycerophosphate (dioctadecanoyl, n-C18:0) -> Phosphatidylglycerol (dioctadecanoyl, n-C18:0) + phosphate | cytoplasm | 3.1.3.27 | - | -
CLPNS180: stearoyl-cardiolipin synthase | 2 Phosphatidylglycerol (dioctadecanoyl, n-C18:0) <-> cardiolipin (tetraoctadecanoyl, n-C18:0) + Glycerol | cytoplasm | 2.7.8.- | HMPREF1162_RS09050 | -
CLPNS140: myristoyl-cardiolipin synthase | 2 Phosphatidylglycerol (ditetradecanoyl, n-C14:0) <-> cardiolipin (tetratetradecanoyl, n-C14:0) + Glycerol | cytoplasm | 2.7.8.- | HMPREF1162_RS09050 | -
CLPNS160: palmitoyl-cardiolipin synthase | 2 Phosphatidylglycerol (dihexadecanoyl, n-C16:0) <-> cardiolipin (tetrahexadecanoyl, n-C16:0) + Glycerol | cytoplasm | 2.7.8.- | HMPREF1162_RS09050 | -
CLPNSAI15: anteisopentadecanoyl-cardiolipin synthase | 2 Phosphatidylglycerol (12-methyl-tetradecanoyl, anteiso-C15) <-> cardiolipin (12-methyl-tetradecanoyl, anteiso-C15) + Glycerol | cytoplasm | 2.7.8.- | HMPREF1162_RS09050 | -
CLPNSAI17: anteisoheptadecanoyl-cardiolipin synthase | 2 Phosphatidylglycerol (14-methyl-hexadecanoyl, anteiso-C17) <-> cardiolipin (14-methyl-hexadecanoyl, anteiso-C17) + Glycerol | cytoplasm | 2.7.8.- | HMPREF1162_RS09050 | -
CLPNSI14: isotetradecanoyl-cardiolipin synthase | 2 Phosphatidylglycerol (12-methyltridecanoyl, iso-C14) <-> cardiolipin (12-methyl-tridecanoyl, iso-C14) + Glycerol | cytoplasm | 2.7.8.- | HMPREF1162_RS09050 | -
CLPNSI15: isopentadecanoyl-cardiolipin synthase | 2 Phosphatidylglycerol (13-methyltetradecanoyl, iso-C15) <-> cardiolipin (13-methyl-tetradecanoyl, iso-C15) + Glycerol | cytoplasm | 2.7.8.- | HMPREF1162_RS09050 | -
CLPNSI16: isohexadecanoyl-cardiolipin synthase | 2 Phosphatidylglycerol (14-methylpentadecanoyl, iso-C16) <-> cardiolipin (14-methyl-pentadecanoyl, iso-C16) + Glycerol | cytoplasm | 2.7.8.- | HMPREF1162_RS09050 | -
CLPNSI17: isoheptadecanoyl-cardiolipin synthase | 2 Phosphatidylglycerol (15-methyl-hexadecanoyl, iso-C17) <-> cardiolipin (15-methyl-hexadecanoyl, iso-C17) + Glycerol | cytoplasm | 2.7.8.- | HMPREF1162_RS09050 | -
GLYK: Glycerol Kinase | ATP + Glycerol -> ADP + Glycerol 3-phosphate + H+ | cytoplasm | 2.7.1.30 | HMPREF1162_RS07735 | -
G3PATAI17: anteisoheptadecanoyl-glycerol-3-phosphate O-acyltransferase | fa12coa,Anteiso-C17:0 CoA Anteisoheptadecanoyl-CoA + Glycerol 3-phosphate -> 1-anteisoheptadecanoyl-sn-glycerol 3-phosphate (14-methyl-hexadecanoyl, anteiso-C17) + CoA | cytoplasm | 2.3.1.15 | - | -
ACOAAGPATAI17: anteisoheptadecanoyl-1-acylglycerol-3-phosphate O-acyltransferase | 1-anteisoheptadecanoyl-sn-glycerol 3-phosphate (14-methyl-hexadecanoyl, anteiso-C17) + fa12coa,Anteiso-C17:0 CoA Anteisoheptadecanoyl-CoA -> CoA + 1,2-dianteisoheptadecanoyl-sn-glycerol 3-phosphate (14-methyl-hexadecanoyl, anteiso-C17) | cytoplasm | 2.3.1.51 | HMPREF1162_RS00815 or HMPREF1162_RS03645 or HMPREF1162_RS04765 | -
DASYNAI17: anteisoheptadecanoyl-phosphatidate cytidylyltransferase | CTP + H+ + 1,2-dianteisoheptadecanoyl-sn-glycerol 3-phosphate (14-methyl-hexadecanoyl, anteiso-C17) -> CDP-1,2-dianteisoheptadecanoylglycerol (14-methyl-hexadecanoyl, anteiso-C17) + Diphosphate | cytoplasm | 2.7.7.41 | HMPREF1162_RS00075 | -
PGSAAI17: anteisoheptadecanoyl-CDPdiacylglycerolsn-glycerol-3-phosphate 3-phosphatidyltransferase | CDP-1,2-dianteisoheptadecanoylglycerol (14-methyl-hexadecanoyl, anteiso-C17) + Glycerol 3-phosphate -> CMP + H+ + Phosphatidylglycerophosphate (14-methyl-hexadecanoyl, anteiso-C17) | cytoplasm | 2.7.8.5 | HMPREF1162_RS02135 or HMPREF1162_RS02130 or HMPREF1162_RS02450 | -
PGPPAI17: anteisoheptadecanoyl-Phosphatidylglycerophosphate phosphohydrolase | H2O + Phosphatidylglycerophosphate (14-methyl-hexadecanoyl, anteiso-C17) -> Phosphatidylglycerol (14-methyl-hexadecanoyl, anteiso-C17) + phosphate | cytoplasm | 3.1.3.27 | - | -
PSSAAI17: anteisoheptadecanoyl-CDPdiacylglycerol-serine O-phosphatidyltransferase | CDP-1,2-dianteisoheptadecanoylglycerol (14-methyl-hexadecanoyl, anteiso-C17) + L-serine -> CMP + H+ + Phosphatidylserine (14-methyl-hexadecanoyl, anteiso-C17) | cytoplasm | 2.7.8.8 | - | -
PSDAI17: anteisoheptadecanoyl-phosphatidylserine decarboxylase | H+ + Phosphatidylserine (14-methyl-hexadecanoyl, anteiso-C17) -> CO2 + Phosphatidylethanolamine (14-methyl-hexadecanoyl, anteiso-C17) | cytoplasm | 4.1.1.65 | - | -
PAAI17P: anteisoheptadecanoyl-phosphatidic acid phosphatase | H2O + 1,2-dianteisoheptadecanoyl-sn-glycerol 3-phosphate (14-methyl-hexadecanoyl, anteiso-C17) -> 1,2-Dianteisoheptadecanoyl-sn-glycerol + phosphate | cytoplasm | 3.1.3.4 | - | -
AIHDUDPMG: anteisoheptadecanoyl-UDP-glucosyltransferase (monoglucosyl) | 1,2-Dianteisoheptadecanoyl-sn-glycerol + UDPglucose <-> H+ + Monoglucosyl-1,2 dianteisoheptadecanoylglycerol + UDP | cytoplasm | - | - | -
AIHDUPDG: anteisoheptadecanoyl-UDP-glucosyltransferase (diglucosyl) | Monoglucosyl-1,2 dianteisoheptadecanoylglycerol + UDPglucose <-> Diglucosyl-1,2 dianteisoheptadecanoylglycerol + H+ + UDP | cytoplasm | - | - | -
G3PATI17: isoheptadecanoyl-glycerol-3-phosphate O-acyltransferase | Glycerol 3-phosphate + fa11coa, Iso-C17:0 CoA Isoheptadecanoyl-CoA -> 1-isoheptadecanoyl-sn-glycerol 3-phosphate (15-methyl-hexadecanoyl, iso-C17) + CoA | cytoplasm | 2.3.1.15 | - | -
ACOAAGPATI17: isoheptadecanoyl-1-acylglycerol-3-phosphate O-acyltransferase | 1-isoheptadecanoyl-sn-glycerol 3-phosphate (15-methyl-hexadecanoyl, iso-C17) + fa11coa, Iso-C17:0 CoA Isoheptadecanoyl-CoA -> CoA + 1,2-diisoheptadecanoyl-sn-glycerol 3-phosphate (15-methyl-hexadecanoyl, iso-C17) | cytoplasm | 2.3.1.51 | HMPREF1162_RS04765 or HMPREF1162_RS03645 or HMPREF1162_RS00815 | -
DASYNI17: isoheptadecanoyl-phosphatidate cytidylyltransferase | CTP + H+ + 1,2-diisoheptadecanoyl-sn-glycerol 3-phosphate (15-methyl-hexadecanoyl, iso-C17) -> CDP-1,2-diisoheptadecanoylglycerol (15-methyl-hexadecanoyl, iso-C17) + Diphosphate | cytoplasm | 2.7.7.41 | HMPREF1162_RS00075 | -
PGSAI17: isoheptadecanoyl-CDPdiacylglycerolsn-glycerol-3-phosphate 3-phosphatidyltransferase | CDP-1,2-diisoheptadecanoylglycerol (15-methyl-hexadecanoyl, iso-C17) + Glycerol 3-phosphate -> CMP + H+ + Phosphatidylglycerophosphate (15-methyl-hexadecanoyl, iso-C17) | cytoplasm | 2.7.8.5 | HMPREF1162_RS02135 or HMPREF1162_RS02450 or HMPREF1162_RS02130 | -
PGPPI17: isoheptadecanoyl-Phosphatidylglycerophosphate phosphohydrolase | H2O + Phosphatidylglycerophosphate (15-methyl-hexadecanoyl, iso-C17) -> Phosphatidylglycerol (15-methyl-hexadecanoyl, iso-C17) + phosphate | cytoplasm | 3.1.3.27 | - | -
PSSAI17: isoheptadecanoyl-CDPdiacylglycerol-serine O-phosphatidyltransferase | CDP-1,2-diisoheptadecanoylglycerol (15-methyl-hexadecanoyl, iso-C17) + L-serine -> CMP + H+ + Phosphatidylserine (15-methyl-hexadecanoyl, iso-C17) | cytoplasm | 2.7.8.8 | - | -
PSDI17: isoheptadecanoyl-phosphatidylserine decarboxylase | H+ + Phosphatidylserine (15-methyl-hexadecanoyl, iso-C17) -> CO2 + Phosphatidylethanolamine (15-methyl-hexadecanoyl, iso-C17) | cytoplasm | 4.1.1.65 | - | -
PAI17P: isoheptadecanoyl-phosphatidic acid phosphatase | H2O + 1,2-diisoheptadecanoyl-sn-glycerol 3-phosphate (15-methyl-hexadecanoyl, iso-C17) -> 1,2-Diisoheptadecanoyl-sn-glycerol + phosphate | cytoplasm | 3.1.3.4 | - | -
G3PCT: glycerol-3-phosphate cytidylyltransferase | CTP + Glycerol 3-phosphate + H+ -> CDPglycerol + Diphosphate | cytoplasm | 2.7.7.39 | - | -
G3PD1: Glycerol-3-Phosphate Dehydrogenase (NAD) | Glycerol 3-phosphate + NAD+ <-> Dihydroxyacetone phosphate + H+ + NADH | cytoplasm | 1.1.1.94 | HMPREF1162_RS07775 | -
G3PD2: glycerol-3-phosphate dehydrogenase (NADP) | Glycerol 3-phosphate + NADP+ -> Dihydroxyacetone phosphate + H+ + NADPH | cytoplasm | 1.1.1.94 | HMPREF1162_RS07775 | -
G3PD5: glycerol-3-phosphate dehydrogenase (ubiquinone-8) | Glycerol 3-phosphate + Ubiquinone-8 -> Dihydroxyacetone phosphate + Ubiquinol-8 | cytoplasm | 1.1.99.5 | HMPREF1162_RS04830 and HMPREF1162_RS04835 | -
G3PD6: glycerol-3-phosphate dehydrogenase (menaquinone-8) | Glycerol 3-phosphate + Menaquinone 8 -> Dihydroxyacetone phosphate + Menaquinol 8 | cytoplasm | 1.1.99.5 | HMPREF1162_RS04835 and HMPREF1162_RS04830 | -
G3PD7: glycerol-3-phosphate dehydrogenase (demethylmenaquinone-8) | 2-Demethylmenaquinone 8 + Glycerol 3-phosphate -> 2-Demethylmenaquinol 8 + Dihydroxyacetone phosphate | cytoplasm | 1.1.99.5 | HMPREF1162_RS04835 and HMPREF1162_RS04830 | -
G3PD8i: glycerol 3 phosphate dehydrogenase FAD irreversible | FAD + Glycerol 3-phosphate -> Dihydroxyacetone phosphate + FADH2 | cytoplasm | - | HMPREF1162_RS04830 or HMPREF1162_RS04835 | -
PGSA120: Phosphatidylglycerol synthase (n-C12:0) | CDP-1,2-didodecanoylglycerol + Glycerol 3-phosphate -> CMP + H+ + Phosphatidylglycerophosphate (didodecanoyl, n-C12:0) | cytoplasm | 2.7.8.5 | HMPREF1162_RS02130 or HMPREF1162_RS02450 or HMPREF1162_RS02135 | -
PGSA141: Phosphatidylglycerol synthase (n-C14:1) | CDP-1,2-ditetradec-7-enoylglycerol + Glycerol 3-phosphate -> CMP + H+ + Phosphatidylglycerophosphate (ditetradec-7-enoyl, n-C14:1) | cytoplasm | 2.7.8.5 | HMPREF1162_RS02135 or HMPREF1162_RS02450 or HMPREF1162_RS02130 | -
PGSA161: Phosphatidylglycerol synthase (n-C16:1) | CDP-1,2-dihexadec-9-enoylglycerol + Glycerol 3-phosphate -> CMP + H+ + Phosphatidylglycerophosphate (dihexadec-9-enoyl, n-C16:1) | cytoplasm | 2.7.8.5 | HMPREF1162_RS02135 or HMPREF1162_RS02130 or HMPREF1162_RS02450 | -
PGSA181: Phosphatidylglycerol synthase (n-C18:1) | CDP-1,2-dioctadec-11-enoylglycerol + Glycerol 3-phosphate -> CMP + H+ + Phosphatidylglycerophosphate (dioctadec-11-enoyl, n-C18:1) | cytoplasm | 2.7.8.5 | HMPREF1162_RS02135 or HMPREF1162_RS02450 or HMPREF1162_RS02130 | -
PGSAAI15: anteisopentadecanoyl-CDPdiacylglycerolsn-glycerol-3-phosphate 3-phosphatidyltransferase | CDP-1,2-dianteisopentadecanoylglycerol (12-methyl-tetradecanoyl, anteiso-C15) + Glycerol 3-phosphate -> CMP + H+ + Phosphatidylglycerophosphate (12-methyl-tetradecanoyl, anteiso-C15) | cytoplasm | 2.7.8.5 | HMPREF1162_RS02450 or HMPREF1162_RS02130 or HMPREF1162_RS02135 | -
PGSAI14: isotetradecanoyl-CDPdiacylglycerolsn-glycerol-3-phosphate 3-phosphatidyltransferase | CDP-1,2-diisotetradecanoylglycerol (12-methyl-tridecanoyl, iso-C14) + Glycerol 3-phosphate -> CMP + H+ + Phosphatidylglycerophosphate (12-methyltridecanoyl, iso-C14) | cytoplasm | 2.7.8.5 | HMPREF1162_RS02130 or HMPREF1162_RS02450 or HMPREF1162_RS02135 | -
PGSAI15: isopentadecanoyl-CDPdiacylglycerolsn-glycerol-3-phosphate 3-phosphatidyltransferase | CDP-1,2-diisopentadecanoylglycerol (13-methyl-tetradecanoyl, iso-C15) + Glycerol 3-phosphate -> CMP + H+ + Phosphatidylglycerophosphate (13-methyltetradecanoyl, iso-C15) | cytoplasm | 2.7.8.5 | HMPREF1162_RS02135 or HMPREF1162_RS02450 or HMPREF1162_RS02130 | -
PGSAI16: isohexadecanoyl-CDPdiacylglycerolsn-glycerol-3-phosphate 3-phosphatidyltransferase | CDP-1,2-diisohexadecanoylglycerol (14-methyl-pentadecanoyl, iso-C16) + Glycerol 3-phosphate -> CMP + H+ + Phosphatidylglycerophosphate (14-methylpentadecanoyl, iso-C16) | cytoplasm | 2.7.8.5 | HMPREF1162_RS02450 or HMPREF1162_RS02130 or HMPREF1162_RS02135 | -
PSSA180: Phosphatidylserine syntase (n-C18:0) | CDP-1,2-dioctadecanoylglycerol + L-serine -> CMP + H+ + phosphatidylserine (dioctadecanoyl, n-C18:0) | cytoplasm | 2.7.8.8 | - | -
PSD180: Phosphatidylserine decarboxylase (n-C18:0) | H+ + phosphatidylserine (dioctadecanoyl, n-C18:0) -> CO2 + phosphatidylethanolamine (dioctadecanoyl, n-C18:0) | cytoplasm | 4.1.1.65 | - | -
ACOAAGPATAI15: anteisopentadecanoyl-1-acylglycerol-3-phosphate O-acyltransferase | 1-anteisopentadecanoyl-sn-glycerol 3-phosphate (12-methyl-tetradecanoyl, anteiso-C15) + fa4coa,Anteiso-C15:0 CoA Anteisopentadecanoyl-CoA -> CoA + H+ + 1,2-dianteisopentadecanoyl-sn-glycerol 3-phosphate (12-methyl-tetradecanoyl, anteiso-C15) | cytoplasm | 2.3.1.51 | HMPREF1162_RS00815 or HMPREF1162_RS03645 or HMPREF1162_RS04765 | -
DASYNAI15: anteisopentadecanoyl-phosphatidate cytidylyltransferase | CTP + H+ + 1,2-dianteisopentadecanoyl-sn-glycerol 3-phosphate (12-methyl-tetradecanoyl, anteiso-C15) -> CDP-1,2-dianteisopentadecanoylglycerol (12-methyl-tetradecanoyl, anteiso-C15) + Diphosphate | cytoplasm | 2.7.7.41 | HMPREF1162_RS00075 | -
ACOAAGPATI14: isotetradecanoyl-1-acylglycerol-3-phosphate O-acyltransferase | 1-isotetradecanoyl-sn-glycerol 3-phosphate (12-methyl-tridecanoyl, iso-C14) + fa1coa,Iso-C14:0 CoA Isotetradecanoyl-CoA -> CoA + H+ + 1,2-diisotetradecanoyl-sn-glycerol 3-phosphate (12-methyl-tridecanoyl, iso-C14) | cytoplasm | 2.3.1.51 | HMPREF1162_RS00815 or HMPREF1162_RS03645 or HMPREF1162_RS04765 | -
DASYNI14: isotetradecanoyl-phosphatidate cytidylyltransferase | CTP + H+ + 1,2-diisotetradecanoyl-sn-glycerol 3-phosphate (12-methyl-tridecanoyl, iso-C14) -> CDP-1,2-diisotetradecanoylglycerol (12-methyl-tridecanoyl, iso-C14) + Diphosphate | cytoplasm | 2.7.7.41 | HMPREF1162_RS00075 | -
ACOAAGPATI15: isopentadecanoyl-1-acylglycerol-3-phosphate O-acyltransferase | 1-isopentadecanoyl-sn-glycerol 3-phosphate (13-methyl-tetradecanoyl, iso-C15) + fa3coa,Iso-C15:0 CoA Isopentadecanoyl-CoA -> CoA + H+ + 1,2-diisopentadecanoyl-sn-glycerol 3-phosphate (13-methyl-tetradecanoyl, iso-C15) | cytoplasm | 2.3.1.51 | HMPREF1162_RS04765 or HMPREF1162_RS00815 or HMPREF1162_RS03645 | -
DASYNI15: isopentadecanoyl-phosphatidate cytidylyltransferase | CTP + H+ + 1,2-diisopentadecanoyl-sn-glycerol 3-phosphate (13-methyl-tetradecanoyl, iso-C15) -> CDP-1,2-diisopentadecanoylglycerol (13-methyl-tetradecanoyl, iso-C15) + Diphosphate | cytoplasm | 2.7.7.41 | HMPREF1162_RS00075 | -
ACOAAGPATI16: isohexadecanoyl-1-acylglycerol-3-phosphate O-acyltransferase | 1-isohexadecanoyl-sn-glycerol 3-phosphate (14-methyl-pentadecanoyl, iso-C16) + fa6coa,Iso-C16:0 CoA Isohexadecanoyl-CoA -> CoA + H+ + 1,2-diisohexadecanoyl-sn-glycerol 3-phosphate (14-methyl-pentadecanoyl, iso-C16) | cytoplasm | 2.3.1.51 | HMPREF1162_RS03645 or HMPREF1162_RS00815 or HMPREF1162_RS04765 | -
DASYNI16: isohexadecanoyl-phosphatidate cytidylyltransferase | CTP + H+ + 1,2-diisohexadecanoyl-sn-glycerol 3-phosphate (14-methyl-pentadecanoyl, iso-C16) -> CDP-1,2-diisohexadecanoylglycerol (14-methyl-pentadecanoyl, iso-C16) + Diphosphate | cytoplasm | 2.7.7.41 | HMPREF1162_RS00075 | -
AGPAT120: 1-tetradecanoyl-sn-glycerol 3-phosphate O-acyltransferase (n-C12:0) | 1-acyl-sn-glycerol 3-phosphate(2-) + Dodecanoyl-ACP (n-C12:0ACP) -> acyl carrier protein + 1,2-didodecanoyl-sn-glycerol 3-phosphate | cytoplasm | 2.3.1.51 | HMPREF1162_RS04765 or HMPREF1162_RS03645 or HMPREF1162_RS00815 | -
DASYN120: CDP-diacylglycerol synthetase (n-C12:0) | CTP + H+ + 1,2-didodecanoyl-sn-glycerol 3-phosphate -> CDP-1,2-didodecanoylglycerol + Diphosphate | cytoplasm | 2.7.7.41 | HMPREF1162_RS00075 | -
AGPAT140: 1-tetradecanoyl-sn-glycerol 3-phosphate O-acyltransferase (n-C14:0) | 1-tetradecanoyl-sn-glycerol 3-phosphate + Myristoyl-ACP (n-C14:0ACP) -> acyl carrier protein + 1,2-ditetradecanoyl-sn-glycerol 3-phosphate | cytoplasm | 2.3.1.51 | HMPREF1162_RS04765 or HMPREF1162_RS03645 or HMPREF1162_RS00815 | -
AGPAT141: 1-tetradec-7-enoyl-sn-glycerol 3-phosphate O-acyltransferase (n-C14:1) | 1-tetradec-7-enoyl-sn-glycerol 3-phosphate + cis-tetradec-7-enoyl-[acyl-carrier protein] (n-C14:1) -> acyl carrier protein + 1,2-ditetradec-7-enoyl-sn-glycerol 3-phosphate | cytoplasm | 2.3.1.51 | HMPREF1162_RS00815 or HMPREF1162_RS03645 or HMPREF1162_RS04765 | -
DASYN141: CDP-diacylglycerol synthetase (n-C14:1) | CTP + H+ + 1,2-ditetradec-7-enoyl-sn-glycerol 3-phosphate -> CDP-1,2-ditetradec-7-enoylglycerol + Diphosphate | cytoplasm | 2.7.7.41 | HMPREF1162_RS00075 | -
AGPAT160: 1-hexadecanoyl-sn-glycerol 3-phosphate O-acyltransferase (n-C16:0) | 1-hexadecanoyl-sn-glycerol 3-phosphate + Palmitoyl-ACP (n-C16:0ACP) -> acyl carrier protein + 1,2-dihexadecanoyl-sn-glycerol 3-phosphate | cytoplasm | 2.3.1.51 | HMPREF1162_RS04765 or HMPREF1162_RS03645 or HMPREF1162_RS00815 | -
AGPAT161: 1-hexadec-7-enoyl-sn-glycerol 3-phosphate O-acyltransferase (n-C16:1) | 1-hexadec-9-enoyl-sn-glycerol 3-phosphate + cis-hexadec-9-enoyl-[acyl-carrier protein] (n-C16:1) -> acyl carrier protein + 1,2-dihexadec-9-enoyl-sn-glycerol 3-phosphate | cytoplasm | 2.3.1.51 | HMPREF1162_RS04765 or HMPREF1162_RS03645 or HMPREF1162_RS00815 | -
DASYN161: CDP-diacylglycerol synthetase (n-C16:1) | CTP + H+ + 1,2-dihexadec-9-enoyl-sn-glycerol 3-phosphate -> CDP-1,2-dihexadec-9-enoylglycerol + Diphosphate | cytoplasm | 2.7.7.41 | HMPREF1162_RS00075 | -
AGPAT180: 1-octadecanoyl-sn-glycerol 3-phosphate O-acyltransferase (n-C18:0) | 1-octadecanoyl-sn-glycerol 3-phosphate + Octadecanoyl-ACP (n-C18:0ACP) -> acyl carrier protein + 1,2-dioctadecanoyl-sn-glycerol 3-phosphate | cytoplasm | 2.3.1.51 | HMPREF1162_RS04765 or HMPREF1162_RS03645 or HMPREF1162_RS00815 | -
AGPAT181: 1-octadec-7-enoyl-sn-glycerol 3-phosphate O-acyltransferase (n-C18:1) | 1-octadec-11-enoyl-sn-glycerol 3-phosphate + cis-octadec-11-enoyl-[acyl-carrier protein] (n-C18:1) -> acyl carrier protein + 1,2-dioctadec-11-enoyl-sn-glycerol 3-phosphate | cytoplasm | 2.3.1.51 | HMPREF1162_RS04765 or HMPREF1162_RS03645 or HMPREF1162_RS00815 | -
DASYN181: CDP-diacylglycerol synthetase (n-C18:1) | CTP + H+ + 1,2-dioctadec-11-enoyl-sn-glycerol 3-phosphate -> CDP-1,2-dioctadec-11-enoylglycerol + Diphosphate | cytoplasm | 2.7.7.41 | HMPREF1162_RS00075 | -
CHCOAL: 6-carboxyhexanoate-CoA ligase | ATP + CoA + Pimelate -> AMP + Pimeloyl-CoA + Diphosphate | cytoplasm | 6.2.1.14 | - | -
DAGK180: diacylglycerol kinase (n-C18:0) | 1,2-Diacyl-sn-glycerol (dioctadecanoyl, n-C18:0) + ATP -> ADP + H+ + 1,2-dioctadecanoyl-sn-glycerol 3-phosphate | cytoplasm | 2.7.1.107 | - | -
DHAK: dihydroxyacetone kinase | ATP + glycerone -> ADP + Dihydroxyacetone phosphate + H+ | cytoplasm | 2.7.1.29 | HMPREF1162_RS05650 | -
GPDDA1: Glycerophosphodiester Phosphodiesterase (Glycerophosphocholine) | sn-Glycero-3-phosphocholine + H2O -> Choline + Glycerol 3-phosphate + H+ | cytoplasm | 3.1.4.2, 3.1.4.46 | HMPREF1162_RS08670 or HMPREF1162_RS01385 | -
LPLIPAL1A120: Lysophospholipase L1 (2-acylglycerophosphotidate, n-C12:0) | 1-acyl-sn-glycerol 3-phosphate(2-) + H2O -> laurate + Glycerol 3-phosphate + H+ | cytoplasm | 3.1.1.5 | HMPREF1162_RS05745 or HMPREF1162_RS02960 or HMPREF1162_RS08125 or HMPREF1162_RS04165 or HMPREF1162_RS00510 | -
LPLIPAL1A140: Lysophospholipase L1 (2-acylglycerophosphotidate, n-C14:0) | 1-tetradecanoyl-sn-glycerol 3-phosphate + H2O -> Glycerol 3-phosphate + H+ + tetradecanoate (n-C14:0) | cytoplasm | 3.1.1.5 | HMPREF1162_RS08125 or HMPREF1162_RS02960 or HMPREF1162_RS05745 or HMPREF1162_RS04165 or HMPREF1162_RS00510 | -
LPLIPAL1A141: Lysophospholipase L1 (2-acylglycerophosphotidate, n-C14:1) | 1-tetradec-7-enoyl-sn-glycerol 3-phosphate + H2O -> Glycerol 3-phosphate + H+ + tetradecenoate (n-C14:1) | cytoplasm | 3.1.1.5 | HMPREF1162_RS02960 or HMPREF1162_RS08125 or HMPREF1162_RS05745 or HMPREF1162_RS04165 or HMPREF1162_RS00510 | -
LPLIPAL1A160: Lysophospholipase L1 (2-acylglycerophosphotidate, n-C16:0) | 1-hexadecanoyl-sn-glycerol 3-phosphate + H2O -> Glycerol 3-phosphate + H+ + Hexadecanoate (n-C16:0) | cytoplasm | 3.1.1.5 | HMPREF1162_RS02960 or HMPREF1162_RS05745 or HMPREF1162_RS08125 or HMPREF1162_RS00510 or HMPREF1162_RS04165 | -
LPLIPAL1A161: Lysophospholipase L1 (2-acylglycerophosphotidate, n-C16:1) | 1-hexadec-9-enoyl-sn-glycerol 3-phosphate + H2O -> Glycerol 3-phosphate + H+ + Hexadecenoate (n-C16:1) | cytoplasm | 3.1.1.5 | HMPREF1162_RS08125 or HMPREF1162_RS02960 or HMPREF1162_RS05745 or HMPREF1162_RS04165 or HMPREF1162_RS00510 | -
LPLIPAL1A180: Lysophospholipase L1 (2-acylglycerophosphotidate, n-C18:0) | 1-octadecanoyl-sn-glycerol 3-phosphate + H2O -> Glycerol 3-phosphate + H+ + octadecanoate (n-C18:0) | cytoplasm | 3.1.1.5 | HMPREF1162_RS02960 or HMPREF1162_RS05745 or HMPREF1162_RS08125 or HMPREF1162_RS04165 or HMPREF1162_RS00510 | -
LPLIPAL1A181: Lysophospholipase L1 (2-acylglycerophosphotidate, n-C18:1) | 1-octadec-11-enoyl-sn-glycerol 3-phosphate + H2O -> Glycerol 3-phosphate + H+ + octadecenoate (n-C18:1) | cytoplasm | 3.1.1.5 | HMPREF1162_RS02960 or HMPREF1162_RS05745 or HMPREF1162_RS08125 or HMPREF1162_RS00510 or HMPREF1162_RS04165 | -
LPLIPAL1E120: Lysophospholipase L1 (2-acylglycerophosphoethanolamine, n-C12:0) | 1-Acyl-sn-glycero-3-phosphoethanolamine (n-C12:0) + H2O -> laurate + sn-Glycero-3-phosphoethanolamine + H+ | cytoplasm | 3.1.1.5 | HMPREF1162_RS08125 or HMPREF1162_RS02960 or HMPREF1162_RS05745 or HMPREF1162_RS00510 or HMPREF1162_RS04165 | -
GPDDA2: Glycerophosphodiester phosphodiesterase (Glycerophosphoethanolamine) | sn-Glycero-3-phosphoethanolamine + H2O -> Ethanolamine + Glycerol 3-phosphate + H+ | cytoplasm | 3.1.4.46 | HMPREF1162_RS08670 or HMPREF1162_RS01385 | -
LPLIPAL1E140: Lysophospholipase L1 (2-acylglycerophosphoethanolamine, n-C14:0) | 1-Acyl-sn-glycero-3-phosphoethanolamine (n-C14:0) + H2O -> sn-Glycero-3-phosphoethanolamine + H+ + tetradecanoate (n-C14:0) | cytoplasm | 3.1.1.5 | HMPREF1162_RS05745 or HMPREF1162_RS02960 or HMPREF1162_RS08125 or HMPREF1162_RS04165 or HMPREF1162_RS00510 | -
LPLIPAL1E141: Lysophospholipase L1 (2-acylglycerophosphoethanolamine, n-C14:1) | 1-Acyl-sn-glycero-3-phosphoethanolamine (n-C14:1) + H2O -> sn-Glycero-3-phosphoethanolamine + H+ + tetradecenoate (n-C14:1) | cytoplasm | 3.1.1.5 | HMPREF1162_RS05745 or HMPREF1162_RS02960 or HMPREF1162_RS08125 or HMPREF1162_RS00510 or HMPREF1162_RS04165 | -
LPLIPAL1E160: Lysophospholipase L1 (2-acylglycerophosphoethanolamine, n-C16:0) | 1-Acyl-sn-glycero-3-phosphoethanolamine (n-C16:0) + H2O -> sn-Glycero-3-phosphoethanolamine + H+ + Hexadecanoate (n-C16:0) | cytoplasm | 3.1.1.5 | HMPREF1162_RS05745 or HMPREF1162_RS02960 or HMPREF1162_RS08125 or HMPREF1162_RS04165 or HMPREF1162_RS00510 | -
LPLIPAL1E161: Lysophospholipase L1 (2-acylglycerophosphoethanolamine, n-C16:1) | 1-Acyl-sn-glycero-3-phosphoethanolamine (n-C16:1) + H2O -> sn-Glycero-3-phosphoethanolamine + H+ + Hexadecenoate (n-C16:1) | cytoplasm | 3.1.1.5 | HMPREF1162_RS08125 or HMPREF1162_RS02960 or HMPREF1162_RS05745 or HMPREF1162_RS00510 or HMPREF1162_RS04165 | -
LPLIPAL1E180: Lysophospholipase L1 (2-acylglycerophosphoethanolamine, n-C18:0) | 1-Acyl-sn-glycero-3-phosphoethanolamine (n-C18:0) + H2O -> sn-Glycero-3-phosphoethanolamine + H+ + octadecanoate (n-C18:0) | cytoplasm | 3.1.1.5 | HMPREF1162_RS02960 or HMPREF1162_RS05745 or HMPREF1162_RS08125 or HMPREF1162_RS04165 or HMPREF1162_RS00510 | -
LPLIPAL1E181: Lysophospholipase L1 (2-acylglycerophosphoethanolamine, n-C18:1) | 1-Acyl-sn-glycero-3-phosphoethanolamine (n-C18:1) + H2O -> sn-Glycero-3-phosphoethanolamine + H+ + octadecenoate (n-C18:1) | cytoplasm | 3.1.1.5 | HMPREF1162_RS02960 or HMPREF1162_RS08125 or HMPREF1162_RS05745 or HMPREF1162_RS00510 or HMPREF1162_RS04165 | -
LPLIPAL1G120: Lysophospholipase L1 (2-acylglycerophosphoglycerol, n-C12:0) | 1-Acyl-sn-glycero-3-phosphoglycerol (n-C12:0) + H2O -> laurate + Glycerophosphoglycerol + H+ | cytoplasm | 3.1.1.5 | HMPREF1162_RS08125 or HMPREF1162_RS02960 or HMPREF1162_RS05745 or HMPREF1162_RS00510 or HMPREF1162_RS04165 | -
GPDDA4: Glycerophosphodiester phosphodiesterase (Glycerophosphoglycerol) | Glycerophosphoglycerol + H2O -> Glycerol 3-phosphate + Glycerol + H+ | cytoplasm | 3.1.4.46 | HMPREF1162_RS08670 or HMPREF1162_RS01385 | -
LPLIPAL1G140: Lysophospholipase L1 (2-acylglycerophosphoglycerol, n-C14:0) | 1-Acyl-sn-glycero-3-phosphoglycerol (n-C14:0) + H2O -> Glycerophosphoglycerol + H+ + tetradecanoate (n-C14:0) | cytoplasm | 3.1.1.5 | HMPREF1162_RS08125 or HMPREF1162_RS02960 or HMPREF1162_RS05745 or HMPREF1162_RS00510 or HMPREF1162_RS04165 | -
LPLIPAL1G141: Lysophospholipase L1 (2-acylglycerophosphoglycerol, n-C14:1) | 1-Acyl-sn-glycero-3-phosphoglycerol (n-C14:1) + H2O -> Glycerophosphoglycerol + H+ + tetradecenoate (n-C14:1) | cytoplasm | 3.1.1.5 | HMPREF1162_RS05745 or HMPREF1162_RS02960 or HMPREF1162_RS08125 or HMPREF1162_RS00510 or HMPREF1162_RS04165 | -
LPLIPAL1G160: Lysophospholipase L1 (2-acylglycerophosphoglycerol, n-C16:0) | 1-Acyl-sn-glycero-3-phosphoglycerol (n-C16:0) + H2O -> Glycerophosphoglycerol + H+ + Hexadecanoate (n-C16:0) | cytoplasm | 3.1.1.5 | HMPREF1162_RS02960 or HMPREF1162_RS05745 or HMPREF1162_RS08125 or HMPREF1162_RS04165 or HMPREF1162_RS00510 | -
LPLIPAL1G161: Lysophospholipase L1 (2-acylglycerophosphoglycerol, n-C16:1) | 1-Acyl-sn-glycero-3-phosphoglycerol (n-C16:1) + H2O -> Glycerophosphoglycerol + H+ + Hexadecenoate (n-C16:1) | cytoplasm | 3.1.1.5 | HMPREF1162_RS02960 or HMPREF1162_RS08125 or HMPREF1162_RS05745 or HMPREF1162_RS04165 or HMPREF1162_RS00510 | -
LPLIPAL1G180: Lysophospholipase L1 (2-acylglycerophosphoglycerol, n-C18:0) | 1-Acyl-sn-glycero-3-phosphoglycerol (n-C18:0) + H2O -> Glycerophosphoglycerol + H+ + octadecanoate (n-C18:0) | cytoplasm | 3.1.1.5 | HMPREF1162_RS02960 or HMPREF1162_RS05745 or HMPREF1162_RS08125 or HMPREF1162_RS04165 or HMPREF1162_RS00510 | -
LPLIPAL1G181: Lysophospholipase L1 (2-acylglycerophosphoglycerol, n-C18:1) | 1-Acyl-sn-glycero-3-phosphoglycerol (n-C18:1) + H2O -> Glycerophosphoglycerol + H+ + octadecenoate (n-C18:1) | cytoplasm | 3.1.1.5 | HMPREF1162_RS08125 or HMPREF1162_RS02960 or HMPREF1162_RS05745 or HMPREF1162_RS00510 or HMPREF1162_RS04165 | -
LPLIPAL2A120: Lysophospholipase L2 (2-acylglycerophosphotidate, n-C12:0) | 2-dodecanoyl-sn-glycerol 3-phosphate + H2O -> laurate + Glycerol 3-phosphate + 2 H+ | cytoplasm | 3.1.1.5 | HMPREF1162_RS05745 or HMPREF1162_RS02960 or HMPREF1162_RS08125 or HMPREF1162_RS00510 or HMPREF1162_RS04165 | -
LPLIPAL2A140: Lysophospholipase L2 (2-acylglycerophosphotidate, n-C14:0) | 2-tetradecanoyl-sn-glycerol 3-phosphate + H2O -> Glycerol 3-phosphate + 2 H+ + tetradecanoate (n-C14:0) | cytoplasm | 3.1.1.5 | HMPREF1162_RS02960 or HMPREF1162_RS08125 or HMPREF1162_RS05745 or HMPREF1162_RS04165 or HMPREF1162_RS00510 | -
LPLIPAL2A141: Lysophospholipase L2 (2-acylglycerophosphotidate, n-C14:1) | 2-tetradec-7-enoyl-sn-glycerol 3-phosphate + H2O -> Glycerol 3-phosphate + 2 H+ + tetradecenoate (n-C14:1) | cytoplasm | 3.1.1.5 | HMPREF1162_RS02960 or HMPREF1162_RS08125 or HMPREF1162_RS05745 or HMPREF1162_RS00510 or HMPREF1162_RS04165 | -
LPLIPAL2A160: Lysophospholipase L2 (2-acylglycerophosphotidate, n-C16:0) | 2-hexadecanoyl-sn-glycerol 3-phosphate + H2O -> Glycerol 3-phosphate + 2 H+ + Hexadecanoate (n-C16:0) | cytoplasm | 3.1.1.5 | HMPREF1162_RS05745 or HMPREF1162_RS02960 or HMPREF1162_RS08125 or HMPREF1162_RS04165 or HMPREF1162_RS00510 | -
LPLIPAL2A161: Lysophospholipase L2 (2-acylglycerophosphotidate, n-C16:1) | 2-hexadec-9-enoyl-sn-glycerol 3-phosphate + H2O -> Glycerol 3-phosphate + 2 H+ + Hexadecenoate (n-C16:1) | cytoplasm | 3.1.1.5 | HMPREF1162_RS02960 or HMPREF1162_RS08125 or HMPREF1162_RS05745 or HMPREF1162_RS00510 or HMPREF1162_RS04165 | -
LPLIPAL2A180: Lysophospholipase L2 (2-acylglycerophosphotidate, n-C18:0) | 2-octadecanoyl-sn-glycerol 3-phosphate + H2O -> Glycerol 3-phosphate + 2 H+ + octadecanoate (n-C18:0) | cytoplasm | 3.1.1.5 | HMPREF1162_RS05745 or HMPREF1162_RS02960 or HMPREF1162_RS08125 or HMPREF1162_RS00510 or HMPREF1162_RS04165 | -
LPLIPAL2A181: Lysophospholipase L2 (2-acylglycerophosphotidate, n-C18:1) | 2-octadec-11-enoyl-sn-glycerol 3-phosphate + H2O -> Glycerol 3-phosphate + 2 H+ + octadecenoate (n-C18:1) | cytoplasm | 3.1.1.5 | HMPREF1162_RS05745 or HMPREF1162_RS02960 or HMPREF1162_RS08125 or HMPREF1162_RS00510 or HMPREF1162_RS04165 | -
LPLIPAL2E120: Lysophospholipase L2 (2-acylglycerophosphoethanolamine, n-C12:0) | 2-Acyl-sn-glycero-3-phosphoethanolamine (n-C12:0) + H2O -> laurate + sn-Glycero-3-phosphoethanolamine + H+ | cytoplasm | 3.1.1.5 | HMPREF1162_RS08125 or HMPREF1162_RS02960 or HMPREF1162_RS05745 or HMPREF1162_RS00510 or HMPREF1162_RS04165 | -
LPLIPAL2E140: Lysophospholipase L2 (2-acylglycerophosphoethanolamine, n-C14:0) | 2-Acyl-sn-glycero-3-phosphoethanolamine (n-C14:0) + H2O -> sn-Glycero-3-phosphoethanolamine + H+ + tetradecanoate (n-C14:0) | cytoplasm | 3.1.1.5 | HMPREF1162_RS05745 or HMPREF1162_RS02960 or HMPREF1162_RS08125 or HMPREF1162_RS04165 or HMPREF1162_RS00510 | -
LPLIPAL2E141: Lysophospholipase L2 (2-acylglycerophosphoethanolamine, n-C14:1) | 2-Acyl-sn-glycero-3-phosphoethanolamine (n-C14:1) + H2O -> sn-Glycero-3-phosphoethanolamine + H+ + tetradecenoate (n-C14:1) | cytoplasm | 3.1.1.5 | HMPREF1162_RS02960 or HMPREF1162_RS05745 or HMPREF1162_RS08125 or HMPREF1162_RS04165 or HMPREF1162_RS00510 | -
LPLIPAL2E160: Lysophospholipase L2 (2-acylglycerophosphoethanolamine, n-C16:0) | 2-Acyl-sn-glycero-3-phosphoethanolamine (n-C16:0) + H2O -> sn-Glycero-3-phosphoethanolamine + H+ + Hexadecanoate (n-C16:0) | cytoplasm | 3.1.1.5 | HMPREF1162_RS02960 or HMPREF1162_RS05745 or HMPREF1162_RS08125 or HMPREF1162_RS04165 or HMPREF1162_RS00510 | -
LPLIPAL2E161: Lysophospholipase L2 (2-acylglycerophosphoethanolamine, n-C16:1) | 2-Acyl-sn-glycero-3-phosphoethanolamine (n-C16:1) + H2O -> sn-Glycero-3-phosphoethanolamine + H+ + Hexadecenoate (n-C16:1) | cytoplasm | 3.1.1.5 | HMPREF1162_RS05745 or HMPREF1162_RS02960 or HMPREF1162_RS08125 or HMPREF1162_RS04165 or HMPREF1162_RS00510 | -
LPLIPAL2E180: Lysophospholipase L2 (2-acylglycerophosphoethanolamine, n-C18:0) | 2-Acyl-sn-glycero-3-phosphoethanolamine (n-C18:0) + H2O -> sn-Glycero-3-phosphoethanolamine + H+ + octadecanoate (n-C18:0) | cytoplasm | 3.1.1.5 | HMPREF1162_RS05745 or HMPREF1162_RS02960 or HMPREF1162_RS08125 or HMPREF1162_RS04165 or HMPREF1162_RS00510 | -
LPLIPAL2E181: Lysophospholipase L2 (2-acylglycerophosphoethanolamine, n-C18:1) | 2-Acyl-sn-glycero-3-phosphoethanolamine (n-C18:1) + H2O -> sn-Glycero-3-phosphoethanolamine + H+ + octadecenoate (n-C18:1) | cytoplasm | 3.1.1.5 | HMPREF1162_RS02960 or HMPREF1162_RS05745 or HMPREF1162_RS08125 or HMPREF1162_RS00510 or HMPREF1162_RS04165 | -
LPLIPAL2G120: Lysophospholipase L2 (2-acylglycerophosphoglycerol, n-C12:0) | 2-Acyl-sn-glycero-3-phosphoglycerol (n-C12:0) + H2O -> laurate + Glycerophosphoglycerol + H+ | cytoplasm | 3.1.1.5 | HMPREF1162_RS02960 or HMPREF1162_RS05745 or HMPREF1162_RS08125 or HMPREF1162_RS04165 or HMPREF1162_RS00510 | -
LPLIPAL2G140: Lysophospholipase L2 (2-acylglycerophosphoglycerol, n-C14:0) | 2-Acyl-sn-glycero-3-phosphoglycerol (n-C14:0) + H2O -> Glycerophosphoglycerol + H+ + tetradecanoate (n-C14:0) | cytoplasm | 3.1.1.5 | HMPREF1162_RS02960 or HMPREF1162_RS05745 or HMPREF1162_RS08125 or HMPREF1162_RS04165 or HMPREF1162_RS00510 | -
LPLIPAL2G141: Lysophospholipase L2 (2-acylglycerophosphoglycerol, n-C14:1) | 2-Acyl-sn-glycero-3-phosphoglycerol (n-C14:1) + H2O -> Glycerophosphoglycerol + H+ + tetradecenoate (n-C14:1) | cytoplasm | 3.1.1.5 | HMPREF1162_RS05745 or HMPREF1162_RS02960 or HMPREF1162_RS08125 or HMPREF1162_RS04165 or HMPREF1162_RS00510 | -
LPLIPAL2G160: Lysophospholipase L2 (2-acylglycerophosphoglycerol, n-C16:0) | 2-Acyl-sn-glycero-3-phosphoglycerol (n-C16:0) + H2O -> Glycerophosphoglycerol + H+ + Hexadecanoate (n-C16:0) | cytoplasm | 3.1.1.5 | HMPREF1162_RS05745 or HMPREF1162_RS02960 or HMPREF1162_RS08125 or HMPREF1162_RS04165 or HMPREF1162_RS00510 | -
LPLIPAL2G161: Lysophospholipase L2 (2-acylglycerophosphoglycerol, n-C16:1) | 2-Acyl-sn-glycero-3-phosphoglycerol (n-C16:1) + H2O -> Glycerophosphoglycerol + H+ + Hexadecenoate (n-C16:1) | cytoplasm | 3.1.1.5 | HMPREF1162_RS08125 or HMPREF1162_RS02960 or HMPREF1162_RS05745 or HMPREF1162_RS04165 or HMPREF1162_RS00510 | -
LPLIPAL2G180: Lysophospholipase L2 (2-acylglycerophosphoglycerol, n-C18:0) | 2-Acyl-sn-glycero-3-phosphoglycerol (n-C18:0) + H2O -> Glycerophosphoglycerol + H+ + octadecanoate (n-C18:0) | cytoplasm | 3.1.1.5 | HMPREF1162_RS05745 or HMPREF1162_RS02960 or HMPREF1162_RS08125 or HMPREF1162_RS04165 or HMPREF1162_RS00510 | -
LPLIPAL2G181: Lysophospholipase L2 (2-acylglycerophosphoglycerol, n-C18:1) | 2-Acyl-sn-glycero-3-phosphoglycerol (n-C18:1) + H2O -> Glycerophosphoglycerol + H+ + octadecenoate (n-C18:1) | cytoplasm | 3.1.1.5 | HMPREF1162_RS02960 or HMPREF1162_RS08125 or HMPREF1162_RS05745 or HMPREF1162_RS00510 or HMPREF1162_RS04165 | -